Pyridoxine 5'-phosphate biosynthesis in Vibrio ouci

Class: Cofactor biosynthesis. Proteins placed by automatic annotation (unreviewed entries).

Sub-pathway: pyridoxine 5'-phosphate from D-erythrose 4-phosphate
Step 1 of 5: erythrose-4-phosphate dehydrogenase (EC 1.2.1.72). Genes: epd (ELS82_11500, A0A4Y8WGQ9)
  D-erythrose 4-phosphate + NAD(+) + H2O = 4-phospho-D-erythronate + NADH + 2 H(+) [RHEA:12056]
Step 2 of 5: 4-phosphoerythronate dehydrogenase (EC 1.1.1.290). Genes: pdxB (ELS82_21605, A0A4Y8W9E0)
  4-phospho-D-erythronate + NAD(+) = (R)-3-hydroxy-2-oxo-4-phosphooxybutanoate + NADH + H(+) [RHEA:18829]
Step 3 of 5: phosphoserine transaminase (EC 2.6.1.52). Genes: serC (ELS82_00785, A0A4Y8WLM7)
  4-(phosphooxy)-L-threonine + 2-oxoglutarate = (R)-3-hydroxy-2-oxo-4-phosphooxybutanoate + L-glutamate [RHEA:16573]
  O-phospho-L-serine + 2-oxoglutarate = 3-phosphooxypyruvate + L-glutamate [RHEA:14329]
Step 4 of 5: 4-hydroxythreonine-4-phosphate dehydrogenase (EC 1.1.1.262). Genes: pdxA (ELS82_11370, A0A4Y8WFM3)
  4-(phosphooxy)-L-threonine + NAD(+) = 3-amino-2-oxopropyl phosphate + CO2 + NADH [RHEA:32275]
Step 5 of 5: pyridoxine 5'-phosphate synthase (EC 2.6.99.2). Genes: pdxJ (ELS82_10290, A0A4Y8WFS2)
  3-amino-2-oxopropyl phosphate + 1-deoxy-D-xylulose 5-phosphate = pyridoxine 5'-phosphate + phosphate + 2 H2O + H(+) [RHEA:15265]
